One subsystem of 319707.12 (emmamglass/ProbioticsAndWomensHealth), a genome-scale metabolic model of Mycolicibacterium aubagnense: 27 reactions and 55 genes.
The model file names no subsystems; reactions are grouped by the subsystem or pathway that their identifiers have in BiGG, VMH, KEGG or MetaCyc, so a group may be only a fragment of its pathway.
Gene identifiers with a prefix, such as tmr:Tmar_0353, appear to be sequence matches in KEGG and can belong to other species.

reaction | equation | compartment | EC | gene rule | PMID
Tyrosine Transaminase | L-Tyrosine + 2-Oxoglutarate <-> p-hydroxyphenylpyruvate + L-Glutamate | cytosol | 2.6.1.1, 2.6.1.5, 2.6.1.57 | tmr:Tmar_0353 or mcht:MCHIJ_40530 or mdx:BTO20_13190 or mrh:MycrhN_0649 or mgo:AFA91_04085 | -
4-Hydroxyphenylpyruvate-Dioxygenase-Rxn.E | O2 + p-hydroxyphenylpyruvate -> CO2 + Homogentisate | cytosol | 1.13.11.27 | mdx:BTO20_12710 | -
RXN-2562 | S-Adenosyl-L-methionine + delta-Tocopherol -> S-Adenosyl-homocysteine + beta-Tocopherol + H+ | cytosol | 2.1.1.95 | ery:CP97_05405 or ncn:BZZ01_25555 or sphb:EP837_02656 or rul:UC8_29360 or psni:NIBR502771_20250 | -
R08774 | 2-Polyprenyl-6-methoxy-1,4-benzoquinone + S-Adenosyl-L-methionine <-> 2-Polyprenyl-3-methyl-6-methoxy-1,4-benzoquinone + S-Adenosyl-homocysteine + H+ | cytosol | 2.1.1.201 | mcab:HXZ27_01940 or mgi:Mflv_5258 or chd:Calhy_2334 or mma:MM_2308 or aul:DCC27_009675 or shy:SHJG_8678 or src:M271_40680 or noa:BKM31_30200 | -
S-Adenosyl-L-Methione:Demethylmenaquinone Methyltransferase | 2dmmq7 + S-Adenosyl-L-methionine <-> mql7 + S-Adenosyl-homocysteine + H+ | cytosol | 2.1.1.163 | mcab:HXZ27_01940 or mgi:Mflv_5258 or chd:Calhy_2334 or mma:MM_2308 or aul:DCC27_009675 or shy:SHJG_8678 or src:M271_40680 or noa:BKM31_30200 | -
S-adenosyl-L-methione:demethylmenaquinol methyltransferase | Demethylmenaquinol + S-Adenosyl-L-methionine <-> Menaquinol + S-Adenosyl-homocysteine + H+ | cytosol | 2.1.1.163 | mcab:HXZ27_01940 or mgi:Mflv_5258 or chd:Calhy_2334 or mma:MM_2308 or aul:DCC27_009675 or shy:SHJG_8678 or src:M271_40680 or noa:BKM31_30200 | -
R05614 | 2-Octaprenyl-3-methyl-5-hydroxy-6-methoxy-1,4-benzoquinone + S-Adenosyl-L-methionine <-> Ubiquinone-8 + S-Adenosyl-homocysteine + 3 H+ | cytosol | 2.1.1.64 | rhc:RGUI_4231 or euz:DVS28_a0876 or dma:DMR_39330 or atm:ANT_31470 or tro:trd_1295 or rte:GSU10_01275 or hco:LOKO_01765 or salo:EF888_05755 or aeb:C6I20_14240 or chn:A605_06570 | -
S-Adenosyl-L-Methionine:3-(All-Trans-Octaprenyl)Benzene-1,2-Diol 2-O-Methyltransferase | 2-Octaprenyl-6-hydroxyphenol + S-Adenosyl-L-methionine <-> 2-Octaprenyl-6-methoxyphenol + S-Adenosyl-homocysteine + H+ | cytosol | 2.1.1.222 | rhc:RGUI_4231 or euz:DVS28_a0876 or dma:DMR_39330 or atm:ANT_31470 or tro:trd_1295 or rte:GSU10_01275 or hco:LOKO_01765 or salo:EF888_05755 or aeb:C6I20_14240 or chn:A605_06570 | -
S-Adenosyl-L-Methionine:3-Polyprenylcatechol 1-O-Methyltransferase; | 3-Polyprenylcatechol + S-Adenosyl-L-methionine <-> 2-Polyprenyl-6-methoxyphenol + S-Adenosyl-homocysteine + H+ | cytosol | 2.1.1.-, 2.1.1.222 | rhc:RGUI_4231 or euz:DVS28_a0876 or dma:DMR_39330 or atm:ANT_31470 or tro:trd_1295 or rte:GSU10_01275 or hco:LOKO_01765 or salo:EF888_05755 or aeb:C6I20_14240 or chn:A605_06570 | -
R08781 | 2-Polyprenyl-3-methyl-5-hydroxy-6-methoxy-1,4-benzoquinone + S-Adenosyl-L-methionine <-> S-Adenosyl-homocysteine + Q | cytosol | 2.1.1.114, 2.1.1.64 | rhc:RGUI_4231 or euz:DVS28_a0876 or dma:DMR_39330 or atm:ANT_31470 or tro:trd_1295 or rte:GSU10_01275 or hco:LOKO_01765 or salo:EF888_05755 or aeb:C6I20_14240 or chn:A605_06570 | -
Nadh:Menaquinone Oxidoreductase | NADH + H+ + mql7 <-> NAD + Menaquinol | cytosol | 1.6.5.2 | fse:DI487_00815 or dat:HRM2_16600 or pact:CA264_10595 or ngl:RG1141_CH20140 or mmal:CKJ54_23590 or dth:DICTH_0054 or mdx:BTO20_23495 or das:Daes_0512 or mhas:MHAS_01587 | -
R08775 | NADPH + O2 + 2-Polyprenyl-3-methyl-6-methoxy-1,4-benzoquinone <-> 2-Polyprenyl-3-methyl-5-hydroxy-6-methoxy-1,4-benzoquinone + H2O + NADP | cytosol | 1.14.13.- | psu:Psesu_0601 | -
S-adenosyl-L-methionine:gamma-tocopherol 5-O-methyltransferase | gamma-Tocopherol + S-Adenosyl-L-methionine -> Vitamin E + S-Adenosyl-homocysteine + H+ | cytosol | 2.1.1.95 | ery:CP97_05405 or ncn:BZZ01_25555 or sphb:EP837_02656 or rul:UC8_29360 or psni:NIBR502771_20250 | -
rxn03397_c | 2-Octaprenyl-6-methoxy-1,4-benzoquinone + S-Adenosyl-L-methionine -> 2-Octaprenyl-3-methyl-6-methoxy-1,4-benzoquinone + S-Adenosyl-homocysteine + H+ | cytosol | 2.1.1.201 | mcab:HXZ27_01940 or mgi:Mflv_5258 or chd:Calhy_2334 or mma:MM_2308 or aul:DCC27_009675 or shy:SHJG_8678 or src:M271_40680 or noa:BKM31_30200 | -
2-Octaprenyl-3-Methyl-6-Methoxy-1,4-Benzoquinone ,Nadph2:Oxygen Oxidoreductase | NADPH + O2 + 3 H+ + 2-Octaprenyl-3-methyl-6-methoxy-1,4-benzoquinone -> 2-Octaprenyl-3-methyl-5-hydroxy-6-methoxy-1,4-benzoquinone + H2O + NADP | cytosol | 1.14.13.- | psu:Psesu_0601 | -
R07501 | 2-Methyl-6-phytylquinol + S-Adenosyl-L-methionine -> 2,3-Dimethyl-5-phytylquinol + S-Adenosyl-homocysteine + H+ | cytosol | 2.1.1.-, 2.1.1.295 | strr:EKD16_04910 or apra:G3A50_06175 | -
chorismate pyruvate-lyase (4-hydroxybenzoate-forming) | Chorismate -> 4-Hydroxybenzoate + Pyruvate | cytosol | 4.1.3.40 | mmae:MMARE11_16790 | -
Menf | Chorismate <-> Isochorismate | cytosol | 5.4.4.2, 5.4.99.6 | mmc:Mmcs_1387 | -
Sephchc Synthase | 2-Oxoglutarate + H+ + Isochorismate -> CO2 + 2-Succinyl-5-enolpyruvyl-6-hydroxy-3-cyclohexene-1-carboxylate | cytosol | 2.2.1.9 | mrh:MycrhN_1019 | -
5-Enolpyruvoyl-6-Hydroxy-2-Succinylcyclohex-3-Ene-1-Carboxylate Pyruvate-Lyase [(1R,6R)-6-Hydroxy-2-Succinylcyclohexa-2,4-Diene-1-Carboxylate-Forming] | 2-Succinyl-5-enolpyruvyl-6-hydroxy-3-cyclohexene-1-carboxylate -> SHCHC + Pyruvate | cytosol | 4.2.99.20 | bmq:BMQ_4890 | -
(1R,6R)-6-hydroxy-2-succinylcyclohexa-2,4-diene-1-carboxylate hydrolyase (2-succinylbenzoate-forming) | SHCHC -> H2O + Succinylbenzoate | cytosol | 4.2.1.113 | mft:XA26_51380 or mli:MULP_00927 | -
O-Succinylbenzoate:CoA ligase (AMP-forming) | Succinylbenzoate + ATP + CoA -> Succinylbenzoyl-CoA + PPi + AMP + H+ | cytosol | 6.2.1.26 | mphl:MPHLCCUG_04442 | -
Naphthoate Synthase | H+ + Succinylbenzoyl-CoA <-> H2O + 1,4-Dihydroxy-2-naphthoyl-CoA | cytosol | 4.1.3.36 | myv:G155_25410 | -
1,4-dihydroxy-2-naphthoyl-CoA hydrolase | 1,4-Dihydroxy-2-naphthoyl-CoA + H2O -> 1-4-Dihydroxy-2-naphthoate + CoA + H+ | cytosol | 3.1.2.28 | aja:AJAP_03055 or mmc:Mmcs_2808 or mmi:MMAR_3160 or cej:GC089_08190 | -
rxn04673 | 1-4-Dihydroxy-2-naphthoate + Phytyl diphosphate -> Demethylphylloquinone + CO2 + PPi + 2 H+ | cytosol | 2.5.1.- | mthn:4412656_00632 | -
rxn04674 | Demethylphylloquinone + S-Adenosyl-L-methionine -> Vitamin K1 + S-Adenosyl-homocysteine + H+ | cytosol | 2.1.1.163 | mcab:HXZ27_01940 or mgi:Mflv_5258 or chd:Calhy_2334 or mma:MM_2308 or aul:DCC27_009675 or shy:SHJG_8678 or src:M271_40680 or noa:BKM31_30200 | -
4-Hydroxybenzoyl-CoA hydrolase | 4-Hydroxybenzoyl-CoA + H2O -> CoA + H+ + 4-Hydroxybenzoate | cytosol | 3.1.2.23 | cgd:CR3_1769 | -

Genes: bmq:BMQ_4890, mphl:MPHLCCUG_04442, tmr:Tmar_0353, mcht:MCHIJ_40530, mdx:BTO20_13190, mrh:MycrhN_0649, mgo:AFA91_04085, aja:AJAP_03055, mmc:Mmcs_2808, mmi:MMAR_3160, cej:GC089_08190, ery:CP97_05405, ncn:BZZ01_25555, sphb:EP837_02656, rul:UC8_29360, psni:NIBR502771_20250, mcab:HXZ27_01940, mgi:Mflv_5258, chd:Calhy_2334, mma:MM_2308, aul:DCC27_009675, shy:SHJG_8678, src:M271_40680, noa:BKM31_30200, rhc:RGUI_4231, euz:DVS28_a0876, dma:DMR_39330, atm:ANT_31470, tro:trd_1295, rte:GSU10_01275, hco:LOKO_01765, salo:EF888_05755, aeb:C6I20_14240, chn:A605_06570, mft:XA26_51380, mli:MULP_00927, psu:Psesu_0601, mthn:4412656_00632, fse:DI487_00815, dat:HRM2_16600, pact:CA264_10595, ngl:RG1141_CH20140, mmal:CKJ54_23590, dth:DICTH_0054, mdx:BTO20_23495, das:Daes_0512, mhas:MHAS_01587, strr:EKD16_04910, apra:G3A50_06175, mmae:MMARE11_16790, mmc:Mmcs_1387, mrh:MycrhN_1019, cgd:CR3_1769, mdx:BTO20_12710, myv:G155_25410

Subsystem: Ubiquinone and other terpenoid-quinone biosynthesis